# Protein biosynthesis > aminoacyl-tRNA synthetase activities > phenylalanine-tRNA ligase

Organism: Amborella trichopoda
Source: MapMan bin assignment (PLAZA 5.0)

Genes assigned to this bin (1):
- ATR0215G010

Identifier: 17.2.15
Parent bin: Protein biosynthesis > aminoacyl-tRNA synthetase activities
